Glyoxylate and dicarboxylate metabolism in Klebsiella michiganensis MGH87
Subsystem of AGORA2 Klebsiella michiganensis MGH87, a genome-scale metabolic model of Klebsiella michiganensis MGH87, version 2.01. It holds 16 reactions and 26 genes.
Reactions are grouped by the subsystem they have in other AGORA2 strains.

1. Formate Dehydrogenase (FDH), EC 1.2.1.2
   Formate + NAD+ -> CO2 + NADH  (cytoplasm)
   Genes: Klebsiella_michiganensis_MGH87__.RAST.CDS.1761 or Klebsiella_michiganensis_MGH87__.RAST.CDS.1758 or Klebsiella_michiganensis_MGH87__.RAST.CDS.1759 or Klebsiella_michiganensis_MGH87__.RAST.CDS.1760 or Klebsiella_michiganensis_MGH87__.RAST.CDS.1788 or Klebsiella_michiganensis_MGH87__.RAST.CDS.1790 or Klebsiella_michiganensis_MGH87__.RAST.CDS.4036 or Klebsiella_michiganensis_MGH87__.RAST.CDS.4035 or Klebsiella_michiganensis_MGH87__.RAST.CDS.4038 or Klebsiella_michiganensis_MGH87__.RAST.CDS.4037 or Klebsiella_michiganensis_MGH87__.RAST.CDS.4034
   Rhea 15988; KEGG R00519; MetaNetX MNXR99475

2. Glyoxylate synthase, reversible (GLXS), EC 2.3.3.9
   CoA + H+ + L-malate <-> Acetyl-CoA + glyoxylate + H2O  (cytoplasm)
   Genes: Klebsiella_michiganensis_MGH87__.RAST.CDS.4407
   MetaNetX MNXR3388

3. glyoxalate carboligase (GLXCL), EC 4.1.1.47
   2 glyoxylate + H+ -> 2-Hydroxy-3-oxopropanoate + CO2  (cytoplasm)
   Genes: Klebsiella_michiganensis_MGH87__.RAST.CDS.327
   MetaNetX MNXR2736

4. hydroxypyruvate isomerase (HPYRI), EC 5.3.1.22
   3-hydroxypyruvate <-> 2-Hydroxy-3-oxopropanoate  (cytoplasm)
   Genes: Klebsiella_michiganensis_MGH87__.RAST.CDS.328
   MetaNetX MNXR3014

5. tartronate semialdehyde reductase irreversible (TRSAR)
   2-Hydroxy-3-oxopropanoate + H+ + NADH -> D-glycerate + NAD+  (cytoplasm)
   Genes: Klebsiella_michiganensis_MGH87__.RAST.CDS.3401 or Klebsiella_michiganensis_MGH87__.RAST.CDS.329 or Klebsiella_michiganensis_MGH87__.RAST.CDS.331

6. tartronate semialdehyde reductase, NADP (TRSARry), EC 1.1.1.60
   2-Hydroxy-3-oxopropanoate + H+ + NADPH <-> D-glycerate + NADP+  (cytoplasm)
   Genes: Klebsiella_michiganensis_MGH87__.RAST.CDS.329 or Klebsiella_michiganensis_MGH87__.RAST.CDS.3401 or Klebsiella_michiganensis_MGH87__.RAST.CDS.331
   MetaNetX MNXR6034

7. Glyoxylate Oxidase (GLXO1)
   glyoxylate + H2O + NAD+ -> 2 H+ + NADH + oxalate(2-)  (cytoplasm)
   Genes: Klebsiella_michiganensis_MGH87__.RAST.CDS.6058 or Klebsiella_michiganensis_MGH87__.RAST.CDS.2638 or Klebsiella_michiganensis_MGH87__.RAST.CDS.3071
   MetaNetX MNXR100304

8. Ketohexokinase (D-Xylulose) (KHK2), EC 2.7.1.5
   ATP + D-xylulose -> ADP + H+ + D-Xylulose 1-phosphate  (cytoplasm)
   KEGG R01902; MetaNetX MNXR100937

9. D-Fructose 1-Phosphate D-Glyceraldehyde-3-Phosphate-Lyase (FBA4), EC 4.1.2.19
   D-Xylulose 1-phosphate <-> Dihydroxyacetone phosphate + glycolaldehyde  (cytoplasm)
   KEGG R01785; MetaNetX MNXR99462

10. Glycolaldehyde dehydrogenase (GCALDDr), EC 1.2.1.21
   glycolaldehyde + H2O + NAD+ <-> glycolate + 2 H+ + NADH  (cytoplasm)
   Genes: Klebsiella_michiganensis_MGH87__.RAST.CDS.1646
   MetaNetX MNXR2565

11. lacaldehyde reductase (S-propane-1,2-diol forming) (LCARS), EC 1.1.1.77
   H+ + (S)-lactaldehyde + NADH <-> (S)-propane-1,2-diol + NAD+  (cytoplasm)
   Genes: Klebsiella_michiganensis_MGH87__.RAST.CDS.2739
   Rhea 15936; KEGG R02258; MetaNetX MNXR95714

12. Phosphoglycolate Phosphatase (PGLYCP), EC 3.1.3.18
   2-phosphonatoglycolate(3-) + H2O -> glycolate + phosphate  (cytoplasm)
   Genes: Klebsiella_michiganensis_MGH87__.RAST.CDS.3675
   MetaNetX MNXR4193

13. (R,R)-tartrate carboxy-lyase (D-glycerate-forming), irreversible (TARCGLYLi)
   H+ + L-tartrate -> CO2 + D-glycerate  (cytoplasm)
   Genes: Klebsiella_michiganensis_MGH87__.RAST.CDS.1105 and Klebsiella_michiganensis_MGH87__.RAST.CDS.1105

14. L(+)-tartrate dehydratase (TARTD), EC 4.2.1.32
   L-tartrate -> H2O + Oxaloacetate  (cytoplasm)
   Genes: Klebsiella_michiganensis_MGH87__.RAST.CDS.3549 or Klebsiella_michiganensis_MGH87__.RAST.CDS.3550
   MetaNetX MNXR8544

15. tartrate dehydrogenase (TARTRDH), EC 1.1.1.93
   NAD+ + L-tartrate <-> H+ + NADH + Oxaloglycolate  (cytoplasm)
   Genes: Klebsiella_michiganensis_MGH87__.RAST.CDS.1105 and Klebsiella_michiganensis_MGH87__.RAST.CDS.1105
   MetaNetX MNXR93883

16. meso-Tartaric acid:NAD+ oxidoreductase (TARTRDH2), EC 1.1.1.93
   NAD+ + meso-Tartrate <-> H+ + NADH + Oxaloglycolate  (cytoplasm)
   Genes: Klebsiella_michiganensis_MGH87__.RAST.CDS.1105 and Klebsiella_michiganensis_MGH87__.RAST.CDS.1105
   MetaNetX MNXR7120